A KEGG organism pathway
Organism: Baekduia soli (Prokaryotes > Bacteria > Actinomycetota > Baekduia)
Genes are placed on KEGG's reference pathway by orthology. The organism may not use every step.

Genes:
- rpsA (FSW04_19865): 30S ribosomal protein S1 [K02945]
- rpsB (FSW04_17070): 30S ribosomal protein S2 [K02967]
- rpsC (FSW04_23720): 30S ribosomal protein S3 [K02982]
- rpsD (FSW04_23615): 30S ribosomal protein S4 [K02986]
- FSW04_23665: 30S ribosomal protein S5 [K02988]
- rpsF (FSW04_03435): 30S ribosomal protein S6 [K02990]
- rpsG (FSW04_23775): 30S ribosomal protein S7 [K02992]
- rpsH (FSW04_23680): 30S ribosomal protein S8 [K02994]
- rpsI (FSW04_21750): 30S ribosomal protein S9 [K02996]
- rpsJ (FSW04_23755): 30S ribosomal protein S10 [K02946]
- rpsK (FSW04_23620): 30S ribosomal protein S11 [K02948]
- FSW04_23780: 30S ribosomal protein S12 [K02950]
- rpsM (FSW04_23625): 30S ribosomal protein S13 [K02952]
- FSW04_23685: type Z 30S ribosomal protein S14 [K02954]
- rpsO (FSW04_16030): 30S ribosomal protein S15 [K02956]
- rpsP (FSW04_14580): 30S ribosomal protein S16 [K02959]
- rpsQ (FSW04_23705): 30S ribosomal protein S17 [K02961]
- rpsR (FSW04_03450): 30S ribosomal protein S18 [K02963]
- rpsS (FSW04_23730): 30S ribosomal protein S19 [K02965]
- rpsT (FSW04_20090): 30S ribosomal protein S20 [K02968]
- FSW04_23845: 50S ribosomal protein L1 [K02863]
- rplB (FSW04_23735): 50S ribosomal protein L2 [K02886]
- FSW04_23750: 50S ribosomal protein L3 [K02906]
- rplD (FSW04_23745): 50S ribosomal protein L4 [K02926]
- rplE (FSW04_23690): 50S ribosomal protein L5 [K02931]
- FSW04_23675: 50S ribosomal protein L6 [K02933]
- FSW04_23835: 50S ribosomal protein L7/L12 [K02935]
- FSW04_03455: 50S ribosomal protein L9 [K02939]
- FSW04_23840: 50S ribosomal protein L10 [K02864]
- rplK (FSW04_23850): 50S ribosomal protein L11 [K02867]
- rplM (FSW04_21755): 50S ribosomal protein L13 [K02871]
- rplN (FSW04_23700): 50S ribosomal protein L14 [K02874]
- FSW04_23655: 50S ribosomal protein L15 [K02876]
- rplP (FSW04_23715): 50S ribosomal protein L16 [K02878]
- FSW04_23605: 50S ribosomal protein L17 [K02879]
- FSW04_23670: 50S ribosomal protein L18 [K02881]
- FSW04_14600: 50S ribosomal protein L19 [K02884]
- rplT (FSW04_15415): 50S ribosomal protein L20 [K02887]
- rplU (FSW04_20280): 50S ribosomal protein L21 [K02888]
- FSW04_23740: 50S ribosomal protein L23 [K02892]
- FSW04_07850: 50S ribosomal protein L25 [K02897]
- FSW04_20275: 50S ribosomal protein L27 [K02899]
- FSW04_14445: 50S ribosomal protein L28 [K02902]
- FSW04_23710: 50S ribosomal protein L29 [K02904]
- rpmD (FSW04_23660): 50S ribosomal protein L30 [K02907]
- rpmE (FSW04_09075): 50S ribosomal protein L31 [K02909]
- FSW04_14525: 50S ribosomal protein L32 [K02911]
- rpmG (FSW04_23865): 50S ribosomal protein L33 [K02913]
- FSW04_03825: 50S ribosomal protein L34 [K02914]
- rpmI (FSW04_15410): 50S ribosomal protein L35 [K02916]
- rpmJ (FSW04_23630): 50S ribosomal protein L36 [K02919]
- rrf (FSW04_17335): 5S ribosomal RNA [K01985]

Name of this pathway: Ribosome - Baekduia soli
KEGG pathway bsol03010
Class: Genetic Information Processing > Translation
